Organism: Glaucomycena venus. Proteins placed by automatic annotation (unreviewed entries).

Other members. Genes: MVEN_01260900 (A0A8H6Y688)

Pathway: iron-sulfur cluster biosynthesis (cofactor biosynthesis) in Glaucomycena venus.
